Pathway: Fructose and mannose metabolism - Methylorubrum populi
KEGG pathway mpo00051
Organism: Methylorubrum populi (Prokaryotes > Bacteria > Alphaproteobacteria > Methylorubrum)
The steps and any description are KEGG's general ones. This genome's genes are matched to them by orthology.
Class: Metabolism > Carbohydrate metabolism

[GDP-Man biosynthesis, Fru-6P => GDP-Man (module M01000, complete in this genome)]
1. D-Fructose 6-phosphate <=> D-Mannose 6-phosphate. D-Mannose 6-phosphate <=> D-Fructose 6-phosphate (R00772, EC 5.3.1.8). Catalysed by mannose-1-phosphate guanylyltransferase / mannose-6-phosphate isomerase: Mpop_3550, Mpop_4617, Mpop_5336.
2. D-Mannose 6-phosphate <=> D-Mannose 1-phosphate (R01818, EC 5.4.2.8). Catalysed by phosphomannomutase / phosphoglucomutase: Mpop_3552, Mpop_4607.
3. D-Mannose 1-phosphate => GDP-mannose. GTP + D-Mannose 1-phosphate <=> Diphosphate + GDP-mannose (R00885, EC 2.7.7.13). Catalysed by mannose-1-phosphate guanylyltransferase / mannose-6-phosphate isomerase: Mpop_3550, Mpop_4617, Mpop_5336.

[Further reactions]
* GDP-4-dehydro-6-deoxy-D-mannose => GDP-L-fucose. GDP-L-fucose + NADP+ <=> GDP-4-dehydro-6-deoxy-D-mannose + NADPH + H+ (R05692, EC 1.1.1.271). Catalysed by GDP-L-fucose synthase: Mpop_5160.
* D-Fructose => D-Fructose 6-phosphate. ATP + D-Fructose <=> ADP + D-Fructose 6-phosphate (R00760, EC 2.7.1.4). Catalysed by fructokinase: Mpop_2278.
* D-Fructose 1,6-bisphosphate => D-Fructose 6-phosphate. D-Fructose 1,6-bisphosphate + H2O <=> D-Fructose 6-phosphate + Orthophosphate (R00762, EC 3.1.3.11). Catalysed by fructose-1,6-bisphosphatase I: Mpop_0919; fructose-1,6-bisphosphatase II / sedoheptulose-1,7-bisphosphatase: Mpop_1921.
* D-Fructose 1,6-bisphosphate <=> D-Glyceraldehyde 3-phosphate. D-Fructose 1,6-bisphosphate <=> Glycerone phosphate + D-Glyceraldehyde 3-phosphate (R01068, EC 4.1.2.13). Catalysed by fructose-bisphosphate aldolase, class II: Mpop_2325.
* D-Glyceraldehyde 3-phosphate <=> Glycerone phosphate (R01015, EC 5.3.1.1). Catalysed by triosephosphate isomerase (TIM): Mpop_5206.
* D-Fructose 1-phosphate <=> Glycerone phosphate + D-Glyceraldehyde (R02568, EC 4.1.2.13). Catalysed by fructose-bisphosphate aldolase, class II: Mpop_2325.
* D-Fructose 1-phosphate => D-Fructose 1,6-bisphosphate. ATP + D-Fructose 1-phosphate <=> ADP + D-Fructose 1,6-bisphosphate (R13203, EC 2.7.1.56). Catalysed by 1-phosphofructokinase: Mpop_1188.
* D-Fructose => D-Fructose 1-phosphate. Protein N(pi)-phospho-L-histidine + D-Fructose <=> Protein histidine + D-Fructose 1-phosphate (R03232, EC 2.7.1.202). Catalysed by fructose PTS system EIIBC or EIIC component: Mpop_1189.
* D-Mannose => D-Mannose 6-phosphate. Protein N(pi)-phospho-L-histidine + D-Mannose <=> Protein histidine + D-Mannose 6-phosphate (R02630, EC 2.7.1.191). Catalysed by mannose PTS system EIIA component: Mpop_1176.
* 2,4-Diketo-3-deoxy-L-fuconate => (S)-Lactate. 2,4-Diketo-3-deoxy-L-fuconate + H2O <=> (S)-Lactate + Pyruvate (R10691, EC 3.7.1.26). Catalysed by 2,4-didehydro-3-deoxy-L-rhamnonate hydrolase: Mpop_4490.
* L-Fuculose 1-phosphate => (S)-Lactaldehyde + Glycerone phosphate. L-Fuculose 1-phosphate <=> Glycerone phosphate + (S)-Lactaldehyde (R02262, EC 4.1.2.17). Catalysed by L-fuculose-phosphate aldolase: Mpop_5314.

[Modules complete in this genome]
* GDP-Man biosynthesis, Fru-6P => GDP-Man (M01000)
